# Two-component system - Borreliella yangtzensis
KEGG pathway byn02020
Organism: Borreliella yangtzensis (Prokaryotes > Bacteria > Spirochaetota > Borreliella)
The steps and any description are KEGG's general ones. This genome's genes are matched to them by orthology.
Class: Environmental Information Processing > Signal transduction

[Interactions and regulation (reference wiring, genes placed by orthology)]
  The complex of QIA34_03380 [cheA]/QIA34_03930 [cheA] + QIA34_03440 [mcp] group (QIA34_03440 [mcp], QIA34_03530 [mcp], QIA34_03535 [mcp], QIA34_03985 [mcp], QIA34_03990 [mcp]) + QIA34_02110 [cheW]/QIA34_03370 [cheW]/QIA34_03935 [cheW] activates QIA34_03300 [cheY]/QIA34_03395 [cheY]/QIA34_03945 [cheY] and QIA34_02605 [cheB]/QIA34_03385 [cheB] by phosphorylation.
  QIA34_02605 [cheB]/QIA34_03385 [cheB] inhibits QIA34_03440 [mcp] group by demethylation.
  QIA34_00765 [cheR] activates QIA34_03440 [mcp] group by methylation.

[Genes]
  QIA34_01630: extracellular solute-binding protein [K02040]
  flaB (QIA34_01285): flagellin FlaB [K02406]
  QIA34_01960: motility protein A [K02556]
  dnaA (QIA34_02730): chromosomal replication initiator protein DnaA [K02313]
  QIA34_03460: M15 family metallopeptidase [K07260; EC 3.4.17.14]
  csrA (QIA34_01460): carbon storage regulator CsrA [K03563]
  QIA34_01100: acetyl-CoA C-acyltransferase [K00626; EC 2.3.1.9]
  rpoN (QIA34_02795): RNA polymerase factor sigma-54 [K03092]
  QIA34_00765: protein-glutamate O-methyltransferase [K00575; EC 2.1.1.80]
  QIA34_03440: methyl-accepting chemotaxis protein [K03406]
  QIA34_03530: methyl-accepting chemotaxis protein [K03406]
  QIA34_03535: methyl-accepting chemotaxis protein [K03406]
  QIA34_03985: methyl-accepting chemotaxis protein [K03406]
  QIA34_03990: methyl-accepting chemotaxis protein [K03406]
  QIA34_02110: chemotaxis protein CheW [K03408]
  QIA34_03370: chemotaxis protein CheW [K03408]
  QIA34_03935: CheR family methyltransferase [K03408]
  QIA34_03380: chemotaxis protein CheA [K03407; EC 2.7.13.3]
  QIA34_03930: chemotaxis protein CheW [K03407; EC 2.7.13.3]
  QIA34_03300: response regulator [K03413]
  QIA34_03395: response regulator [K03413]
  QIA34_03945: response regulator [K03413]
  QIA34_02605: chemotaxis protein CheB [K03412; EC 3.1.1.61, 3.5.1.44]
  QIA34_03385: CheB methylesterase domain-containing protein [K03412; EC 3.1.1.61, 3.5.1.44]
  QIA34_02630: ATP-binding protein [K02489; EC 2.7.13.3]
  QIA34_01260: TolC family protein [K12340]
